AGORA2 Paeniclostridium sordellii R29426: Phenylalanine metabolism
Organism: Paeniclostridium sordellii R29426
13 reactions and 9 genes.
Reactions are grouped by the subsystem they have in other AGORA2 strains.

reaction | equation | compartment | EC | gene rule | PMID
3-deoxy-D-arabino-heptulosonate 7-phosphate synthetase | D-Erythrose 4-phosphate + H2O + Phosphoenolpyruvate => 2-Dehydro-3-deoxy-D-arabino-heptonate 7-phosphate + phosphate | cytoplasm | 4.1.2.15 | Paeniclostridium_sordellii_R29426__.RAST.CDS.938 and unknown genes | -
3-dehydroquinate synthase | 2-Dehydro-3-deoxy-D-arabino-heptonate 7-phosphate => 3-Dehydroquinate + phosphate | cytoplasm | 4.2.3.4 | Paeniclostridium_sordellii_R29426__.RAST.CDS.2690 | -
3-dehydroquinate dehydratase, irreversible | 3-Dehydroquinate => 3-Dehydroshikimate + H2O | cytoplasm | 4.2.1.10 | Paeniclostridium_sordellii_R29426__.RAST.CDS.2543 | -
shikimate dehydrogenase | 3-Dehydroshikimate + H+ + NADPH <=> NADP+ + Shikimate | cytoplasm | 1.1.1.25 | Paeniclostridium_sordellii_R29426__.RAST.CDS.2549 | -
shikimate kinase | ATP + Shikimate => ADP + H+ + Shikimate 5-phosphate | cytoplasm | 2.7.1.71 | Paeniclostridium_sordellii_R29426__.RAST.CDS.2544 | -
3-phosphoshikimate 1-carboxyvinyltransferase | Phosphoenolpyruvate + Shikimate 5-phosphate <=> 5-O-(1-Carboxyvinyl)-3-phosphoshikimate + phosphate | cytoplasm | 2.5.1.19 | Paeniclostridium_sordellii_R29426__.RAST.CDS.2689 | -
chorismate synthase | 5-O-(1-Carboxyvinyl)-3-phosphoshikimate => chorismate + phosphate | cytoplasm | 4.2.3.5 | Paeniclostridium_sordellii_R29426__.RAST.CDS.2691 | -
chorismate mutase | chorismate => Prephenate | cytoplasm | 5.4.99.5 | Paeniclostridium_sordellii_R29426__.RAST.CDS.459 | -
L-arogenate:2-oxoglutarate aminotransferase | L-Arogenate + Oxaloacetate <=> L-aspartate + Prephenate | cytoplasm | 2.6.1.57 | Paeniclostridium_sordellii_R29426__.RAST.CDS.2518 | -
Phenylacetate Coenzyme A Ligase | ATP + CoA + phenylacetate => AMP + phenylacetyl-CoA(4-) + Diphosphate | cytoplasm | 6.2.1.30 | - | -
predicted multicomponent oxygenase/reductase subunit for phenylacetic acid degradation | H2O + O2 + phenylacetyl-CoA(4-) => cis-dihydrodiol derivative of phenylacetyl-CoA | cytoplasm | 1.14.13.149 | - | -
Beta-ketoadipyl-CoA thiolase | CoA + cis-dihydrodiol derivative of phenylacetyl-CoA + H2O => Acetyl-CoA + 3-hydroxyadipyl-CoA | cytoplasm | 2.3.1.16 | - | -
Phenylalanine Transaminase | 2-Oxoglutarate + L-phenylalanine <=> L-glutamate + keto-phenylpyruvate | cytoplasm | 2.6.1.1, 2.6.1.42, 2.6.1.5, 2.6.1.57, 2.6.1.58, 2.6.1.9 | Paeniclostridium_sordellii_R29426__.RAST.CDS.2518 | -